Organism: Bacteroides helcogenes P 36-108. Proteins placed by automatic annotation (unreviewed entries).

Member: dTDP-4-dehydrorhamnose 3,5-epimerase (EC 5.1.3.13). Genes: Bache_2332 (E6STQ3)
  dTDP-4-dehydro-6-deoxy-alpha-D-glucose = dTDP-4-dehydro-beta-L-rhamnose [RHEA:16969]
Member: dTDP-4-dehydrorhamnose reductase (EC 1.1.1.133). Genes: Bache_3093 (E6SQH3), Bache_2483 (E6SUV3)
  dTDP-beta-L-rhamnose + NADP(+) = dTDP-4-dehydro-beta-L-rhamnose + NADPH + H(+) [RHEA:21796]

Pathway: dTDP-L-rhamnose biosynthesis (carbohydrate biosynthesis) in Bacteroides helcogenes P 36-108.
